Purine salvage in Mycobacterium ulcerans Agy99

Genome GCF_000013925.1 (Actinomycetota); 3 of 5 orthologous groups present.

- XapA, Purine nucleoside phosphorylase (COG0005; EC 2.4.2.1): MUL_RS03635 (WP_231506943.1, 258 aa), MUL_RS14005 (WP_011740608.1, 273 aa)
- Apt, Adenine/guanine phosphoribosyltransferases (COG0503; EC 2.4.2.7): MUL_RS09235 (WP_015355866.1, 189 aa)
- HptA, Hypoxanthine-guanine phosphoribosyltransferase (COG0634; EC 2.4.2.8): MUL_RS21805 (WP_011741837.1, 202 aa)
Not found in this genome: DeoD (COG0813), Hpt1 (COG2236)
